Glycerophospholipid metabolism - Thermobacillus composti
KEGG pathway tco00564
Organism: Thermobacillus composti (Prokaryotes > Bacteria > Bacilli > Thermobacillus)
The steps and any description are KEGG's general ones. This genome's genes are matched to them by orthology.
Class: Metabolism > Lipid metabolism

Phosphatidylethanolamine (PE) biosynthesis, PA => PS => PE (module M00093, complete in this genome)
Step 1: Phosphatidate => CDP-diacylglycerol. CTP + Phosphatidate <=> Diphosphate + CDP-diacylglycerol (R01799, EC 2.7.7.41). Catalysed by phosphatidate cytidylyltransferase: Theco_2066.
Step 2: CDP-diacylglycerol => Phosphatidylserine. CDP-diacylglycerol + L-Serine <=> CMP + Phosphatidylserine (R01800, EC 2.7.8.8). Catalysed by CDP-diacylglycerol---serine O-phosphatidyltransferase: Theco_0243.
Step 3: Phosphatidylserine => Phosphatidylethanolamine. Phosphatidylserine <=> Phosphatidylethanolamine + CO2 (R02055, EC 4.1.1.65). Catalysed by phosphatidylserine decarboxylase: Theco_1135.

Further reactions
* 1,2-Diacyl-sn-glycerol => Phosphatidate. ATP + 1,2-Diacyl-sn-glycerol <=> ADP + Phosphatidate (R02240, EC 2.7.1.107). Catalysed by diacylglycerol kinase (ATP): Theco_0673.
* sn-Glycero-3-phosphocholine => sn-Glycerol 3-phosphate + Choline. sn-Glycero-3-phosphocholine + H2O <=> Choline + sn-Glycerol 3-phosphate (R01030, EC 3.1.4.46). Catalysed by glycerophosphoryl diester phosphodiesterase: Theco_1406, Theco_2388, Theco_3589.
* sn-Glycerol 3-phosphate <=> Glycerone phosphate. sn-Glycerol 3-phosphate + NAD+ <=> Glycerone phosphate + NADH + H+ (R00842, EC 1.1.1.94). Catalysed by glycerol-3-phosphate dehydrogenase (NAD(P)+): Theco_1868.
* 1-Acyl-sn-glycerol 3-phosphate => Phosphatidate. Phosphatidate + CoA <=> 1-Acyl-sn-glycerol 3-phosphate + Acyl-CoA (R02241, EC 2.3.1.51). Catalysed by 1-acyl-sn-glycerol-3-phosphate acyltransferase: Theco_1873.
* Glycerone phosphate => sn-Glycerol 1-phosphate. sn-Glycerol 1-phosphate + NAD+ <=> Glycerone phosphate + NADH + H+ (R05679, EC 1.1.1.261). Catalysed by glycerol-1-phosphate dehydrogenase [NAD(P)+]: Theco_3239.
* sn-Glycerol 1-phosphate => Heptaprenylglyceryl phosphate. sn-Glycerol 1-phosphate + all-trans-Heptaprenyl diphosphate <=> Heptaprenylglyceryl phosphate + Diphosphate (R12699, EC 2.5.1.-). Catalysed by heptaprenylglyceryl phosphate synthase: Theco_0214.
* Heptaprenylglycerol => Diacetylheptaprenylglycerol. Heptaprenylglycerol + 2 Acetyl-CoA <=> Diacetylheptaprenylglycerol + 2 CoA (R12701, EC 2.3.1.-). Catalysed by heptaprenylglycerol acetyltransferase: Theco_3512.
* Glycerone phosphate => sn-Glycerol 1-phosphate. sn-Glycerol 1-phosphate + NADP+ <=> Glycerone phosphate + NADPH + H+ (R05680, EC 1.1.1.261). Catalysed by glycerol-1-phosphate dehydrogenase [NAD(P)+]: Theco_3239.
* sn-Glycerol 3-phosphate <=> Glycerone phosphate. sn-Glycerol 3-phosphate + NADP+ <=> Glycerone phosphate + NADPH + H+ (R00844, EC 1.1.1.94). Catalysed by glycerol-3-phosphate dehydrogenase (NAD(P)+): Theco_1868.
* sn-Glycerol 3-phosphate <=> Glycerone phosphate. sn-Glycerol 3-phosphate + FAD <=> Glycerone phosphate + FADH2 (R00848, EC 1.1.5.3). Catalysed by glycerol-3-phosphate dehydrogenase: Theco_0402, Theco_3048.
* sn-Glycerol 3-phosphate => 1-Acyl-sn-glycerol 3-phosphate. Acyl phosphate + sn-Glycerol 3-phosphate <=> 1-Acyl-sn-glycerol 3-phosphate + Orthophosphate (R12241, EC 2.3.1.275). Catalysed by acyl phosphate:glycerol-3-phosphate acyltransferase: Theco_1869, Theco_3385.
* sn-Glycero-3-phosphoethanolamine => Ethanolamine + sn-Glycerol 3-phosphate. sn-Glycero-3-phosphoethanolamine + H2O <=> Ethanolamine + sn-Glycerol 3-phosphate (R01470, EC 3.1.4.46). Catalysed by glycerophosphoryl diester phosphodiesterase: Theco_1406, Theco_2388, Theco_3589.
* CDP-diacylglycerol => Phosphatidylglycerophosphate. CDP-diacylglycerol + sn-Glycerol 3-phosphate <=> CMP + Phosphatidylglycerophosphate (R01801, EC 2.7.8.5). Catalysed by CDP-diacylglycerol---glycerol-3-phosphate 3-phosphatidyltransferase: Theco_2028.
* Phosphatidylglycerophosphate => Phosphatidylglycerol. Phosphatidylglycerophosphate + H2O <=> Phosphatidylglycerol + Orthophosphate (R02029, EC 3.1.3.27). Catalysed by phosphatidylglycerophosphatase: Theco_2431.
* CDP-diacylglycerol + Phosphatidylglycerol => Cardiolipin. Phosphatidylglycerol + CDP-diacylglycerol <=> Cardiolipin + CMP (R02030, EC 2.7.8.41). Catalysed by cardiolipin synthase (CMP-forming): Theco_3833.
* Phosphatidylglycerol => Cardiolipin. 2 Phosphatidylglycerol <=> Cardiolipin + Glycerol (R07390, EC 2.7.8.-). Catalysed by cardiolipin synthase A/B: Theco_1553, Theco_3021.

Modules complete in this genome
* Phosphatidylethanolamine (PE) biosynthesis, PA => PS => PE (M00093)
